L-methionine biosynthesis via salvage pathway in Botrytis cinerea B05.10

Class: Amino-acid biosynthesis. Proteins placed by automatic annotation (unreviewed entries).

Sub-pathway: S-methyl-5-thio-alpha-D-ribose 1-phosphate from S-methyl-5'-thioadenosine (phosphorylase route)
Step 1 of 1: S-methyl-5'-thioadenosine phosphorylase (EC 2.4.2.28). Genes: Bcmeu1 (BCIN_13g01330, A0A384K177)
  S-methyl-5'-thioadenosine + phosphate = 5-(methylsulfanyl)-alpha-D-ribose 1-phosphate + adenine [RHEA:11852]

Sub-pathway: L-methionine from S-methyl-5-thio-alpha-D-ribose 1-phosphate
Step 5 of 6: acireductone dioxygenase (Ni(2+)-requiring) (EC 1.13.11.53); acireductone dioxygenase (Fe(2+)-requiring) (EC 1.13.11.54). Genes: Bcadi1 (BCIN_03g05390, A0A384JCN7)
  1,2-dihydroxy-5-(methylsulfanyl)pent-1-en-3-one + O2 = 3-(methylsulfanyl)propanoate + CO + formate + 2 H(+) [RHEA:14161]
  1,2-dihydroxy-5-(methylsulfanyl)pent-1-en-3-one + O2 = 4-methylsulfanyl-2-oxobutanoate + formate + 2 H(+) [RHEA:24504]
